Pyruvate metabolism in Vibrio splendidus
Subsystem of Vibrio_splendidus_S52_bc47__testmultiplegenomes_RAST_fbamodel_SEED_model (TheMEMOLab/SalmonMicrobialGenomeAtlas_SMGA), a genome-scale metabolic model of Vibrio splendidus. It holds 13 reactions and 16 genes.
The model file names no subsystems; reactions are grouped by the subsystem or pathway that their identifiers have in BiGG, VMH, KEGG or MetaCyc, so a group may be only a fragment of its pathway.

- Phosphate + Oxaloacetate + H+ <=> H2O + CO2 + Phosphoenolpyruvate in the cytosol_0. phosphate oxaloacetate carboxy lyase adding phosphatephosphoenolpyruvate forming (EC 4.1.1.31), encoded by Vibrio_splendidus_S52_bc47__testmultiplegenomes.RAST.CDS.1285.
- H2O + (R)-S-Lactoylglutathione => GSH + H+ + D-Lactate in the cytosol_0. S Lactoylglutathione hydrolase (EC 3.1.2.6), encoded by Vibrio_splendidus_S52_bc47__testmultiplegenomes.RAST.CDS.1818.
- (R)-S-Lactoylglutathione <=> GSH + 2-Oxopropanal in the cytosol_0. S Lactoylglutathione methylglyoxal lyase isomerizing (EC 4.4.1.5), encoded by Vibrio_splendidus_S52_bc47__testmultiplegenomes.RAST.CDS.33 or Vibrio_splendidus_S52_bc47__testmultiplegenomes.RAST.CDS.2007.
- NAD + D-Lactaldehyde <=> NADH + H+ + 2-Oxopropanal in the cytosol_0. Lactaldehyde NAD plus oxidoreductase (EC 1.1.1.21, 1.1.1.78, 1.1.1.79), encoded by Vibrio_splendidus_S52_bc47__testmultiplegenomes.RAST.CDS.688.
- NAD + D-Lactate <=> NADH + Pyruvate + H+ in the cytosol_0. Lactate NAD plus oxidoreductase (EC 1.1.1.28), encoded by Vibrio_splendidus_S52_bc47__testmultiplegenomes.RAST.CDS.4497.
- H2O + ATP + Pyruvate => Phosphate + AMP + Phosphoenolpyruvate + 3 H+ in the cytosol_0. ATP:pyruvate,water phosphotransferase (EC 2.7.9.2), encoded by Vibrio_splendidus_S52_bc47__testmultiplegenomes.RAST.CDS.2483 or Vibrio_splendidus_S52_bc47__testmultiplegenomes.RAST.CDS.3951.
- CoA + Pyruvate => Acetyl-CoA + Formate in the cytosol_0. Acetyl-CoA:formate C-acetyltransferase (EC 2.3.1.54), encoded by Vibrio_splendidus_S52_bc47__testmultiplegenomes.RAST.CDS.2088.
- H2O + Acetyl-CoA + Glyoxalate => CoA + H+ + L-Malate in the cytosol_0. acetyl CoA glyoxylate C acetyltransferase thioester hydrolysing carboxymethyl forming (EC 2.3.3.9, 4.1.3.2), encoded by Vibrio_splendidus_S52_bc47__testmultiplegenomes.RAST.CDS.4613 or Vibrio_splendidus_S52_bc47__testmultiplegenomes.RAST.CDS.4127.
- NAD + L-Malate => NADH + CO2 + Pyruvate in the cytosol_0. S malate NAD plus oxidoreductase decarboxylating (EC 1.1.1.38, 1.1.1.39), encoded by Vibrio_splendidus_S52_bc47__testmultiplegenomes.RAST.CDS.2307.
- 2 Cytochrome c3+ + L-Lactate <=> Pyruvate + 2 H+ + 2 Cytochrome c2+ in the cytosol_0. (S)-Lactate:ferricytochrome-c 2-oxidoreductase (EC 1.1.2.3), encoded by Vibrio_splendidus_S52_bc47__testmultiplegenomes.RAST.CDS.4167.
- NADP + L-Malate => NADPH + CO2 + Pyruvate in the cytosol_0. (S)-Malate:NADP+ oxidoreductase(oxaloacetate-decarboxylating) (EC 1.1.1.40), encoded by Vibrio_splendidus_S52_bc47__testmultiplegenomes.RAST.CDS.1279.
- H2O + NAD + L-Lactaldehyde <=> NADH + 2 H+ + L-Lactate in the cytosol_0. (S)-lactaldehyde:NAD+ oxidoreductase (EC 1.2.1.-, 1.2.1.21, 1.2.1.22), encoded by Vibrio_splendidus_S52_bc47__testmultiplegenomes.RAST.CDS.3288.
- H2O + Acetylphosphate => Phosphate + Acetate + H+ in the cytosol_0. Acetyl phosphate phosphohydrolase (EC 3.6.1.7), encoded by Vibrio_splendidus_S52_bc47__testmultiplegenomes.RAST.CDS.2473.

Genes: Vibrio_splendidus_S52_bc47__testmultiplegenomes.RAST.CDS.2483, Vibrio_splendidus_S52_bc47__testmultiplegenomes.RAST.CDS.3951, Vibrio_splendidus_S52_bc47__testmultiplegenomes.RAST.CDS.1285, Vibrio_splendidus_S52_bc47__testmultiplegenomes.RAST.CDS.4497, Vibrio_splendidus_S52_bc47__testmultiplegenomes.RAST.CDS.2307, Vibrio_splendidus_S52_bc47__testmultiplegenomes.RAST.CDS.1279, Vibrio_splendidus_S52_bc47__testmultiplegenomes.RAST.CDS.1818, Vibrio_splendidus_S52_bc47__testmultiplegenomes.RAST.CDS.2088, Vibrio_splendidus_S52_bc47__testmultiplegenomes.RAST.CDS.4613, Vibrio_splendidus_S52_bc47__testmultiplegenomes.RAST.CDS.4127, Vibrio_splendidus_S52_bc47__testmultiplegenomes.RAST.CDS.33, Vibrio_splendidus_S52_bc47__testmultiplegenomes.RAST.CDS.2007, Vibrio_splendidus_S52_bc47__testmultiplegenomes.RAST.CDS.4167, Vibrio_splendidus_S52_bc47__testmultiplegenomes.RAST.CDS.688, Vibrio_splendidus_S52_bc47__testmultiplegenomes.RAST.CDS.3288, Vibrio_splendidus_S52_bc47__testmultiplegenomes.RAST.CDS.2473